Arabinogalactan biosynthesis - Mycobacterium - Arcanobacterium phocisimile
KEGG pathway apho00572
Organism: Arcanobacterium phocisimile (Prokaryotes > Bacteria > Actinomycetota > Arcanobacterium)
Projected from a reference pathway through KEGG orthologs, so not all of it need apply to this organism.
Class: Metabolism > Glycan biosynthesis and metabolism

Reactions
* Decaprenol phosphate + UDP-N-acetyl-D-glucosamine => GlcNAc-pyrophosphoryldecaprenol. UDP-N-acetyl-D-glucosamine + Decaprenol phosphate <=> UMP + GlcNAc-pyrophosphoryldecaprenol (R12075, EC 2.7.8.35). Catalysed by UDP-GlcNAc:undecaprenyl-phosphate/decaprenyl-phosphate GlcNAc-1-phosphate transferase: JTE88_01760.
* GlcNAc-pyrophosphoryldecaprenol + dTDP-L-rhamnose => Rhamnosyl-N-acetyl-glucosaminyl-decaprenyl diphosphate. dTDP-L-rhamnose + GlcNAc-pyrophosphoryldecaprenol <=> dTDP + Rhamnosyl-N-acetyl-glucosaminyl-decaprenyl diphosphate (R12077, EC 2.4.1.289). Catalysed by N-acetylglucosaminyl-diphospho-decaprenol L-rhamnosyltransferase: JTE88_00275.
